Organism: Rattus norvegicus (translated from human by orthology)

Regulation collected from pathway and interaction resources:
1. Binding partners, no direction known: A0A8I6AE36 [HINT, HPRD, Lit-BM-17; PMID 10777694, 11883941, 20531392]; [this gene product] [HINT, HPRD, Lit-BM-17; PMID 10551832, 34754073, 35676282, 36374178, 36810450]; Abcd2 [HINT, HPRD, Lit-BM-17; PMID 10551832, 24658140]; Abcd3 [BioGRID, HPRD, Lit-BM-17, SPIKE; PMID 10551832, 17145710]; Pex19 [HINT, HPRD, Lit-BM-17; PMID 10777694, 11883941, 20531392]

Target: Abcd1
Identifier: D3ZHR2
Protein name: ATP-binding cassette sub-family D member 1